Teichoic acid biosynthesis - Treponema paraluiscuniculi Cuniculi A
KEGG pathway tpl00552
Organism: Treponema paraluiscuniculi Cuniculi A (Prokaryotes > Bacteria > Spirochaetota > Treponema)
Projected from a reference pathway through KEGG orthologs, so not all of it need apply to this organism.
Class: Metabolism > Glycan biosynthesis and metabolism

[Reactions]
* N-Acetyl-alpha-D-glucosaminyl-diphospho-ditrans,octacis-undecaprenol + UDP-N-acetyl-D-mannosamine => N-Acetyl-beta-D-mannosaminyl-(1->4)-N-acetyl-alpha-D-glucosaminyl-diphospho-ditrans,octacis-undecaprenol. UDP-N-acetyl-D-mannosamine + N-Acetyl-alpha-D-glucosaminyl-diphospho-ditrans,octacis-undecaprenol <=> N-Acetyl-beta-D-mannosaminyl-(1->4)-N-acetyl-alpha-D-glucosaminyl-diphospho-ditrans,octacis-undecaprenol + UDP (R06129, EC 2.4.1.187). Catalysed by N-acetylglucosaminyldiphosphoundecaprenol N-acetyl-beta-D-mannosaminyltransferase: wecG (TPCCA_0275).
